Ribosome 50S subunit in Frischella perrara PEB0191

Genome GCF_000807275.1 (Gammaproteobacteria); 33 of 33 orthologous groups present.

- RplA, Ribosomal protein L1 (COG0081): FPB0191_RS10045 (WP_039105790.1, 233 aa)
- RplB, Ribosomal protein L2 (COG0090): FPB0191_RS00785 (WP_039103317.1, 274 aa)
- RplC, Ribosomal protein L3 (COG0087): FPB0191_RS00770 (WP_039103311.1, 208 aa)
- RplD, Ribosomal protein L4 (COG0088): FPB0191_RS00775 (WP_039103313.1, 205 aa)
- RplE, Ribosomal protein L5 (COG0094): FPB0191_RS00830 (WP_039103328.1, 179 aa)
- RplF, Ribosomal protein L6P/L9E (COG0097): FPB0191_RS00845 (WP_039103333.1, 177 aa)
- RplI, Ribosomal protein L9 (COG0359): FPB0191_RS01800 (WP_039103574.1, 150 aa)
- RplJ, Ribosomal protein L10 (COG0244): FPB0191_RS10040 (WP_039105788.1, 165 aa)
- RplK, Ribosomal protein L11 (COG0080): FPB0191_RS10050 (WP_039105792.1, 142 aa)
- RplL, Ribosomal protein L7/L12 (COG0222): FPB0191_RS10035 (WP_039105786.1, 122 aa)
- RplM, Ribosomal protein L13 (COG0102): FPB0191_RS08385 (WP_039105303.1, 142 aa)
- RplN, Ribosomal protein L14 (COG0093): FPB0191_RS00820 (WP_039103325.1, 123 aa)
- RplO, Ribosomal protein L15 (COG0200): FPB0191_RS00865 (WP_039103339.1, 144 aa)
- RplP, Ribosomal protein L16/L10AE (COG0197): FPB0191_RS00805 (WP_039103321.1, 136 aa)
- RplQ, Ribosomal protein L17 (COG0203): FPB0191_RS00900 (WP_039103351.1, 130 aa)
- RplR, Ribosomal protein L18 (COG0256): FPB0191_RS00850 (WP_039103335.1, 117 aa)
- RplS, Ribosomal protein L19 (COG0335): FPB0191_RS02580 (WP_039103800.1, 116 aa)
- RplT, Ribosomal protein L20 (COG0292): FPB0191_RS03770 (WP_024496189.1, 117 aa)
- RplU, Ribosomal protein L21 (COG0261): FPB0191_RS00480 (WP_039103244.1, 102 aa)
- RplV, Ribosomal protein L22 (COG0091): FPB0191_RS00795 (WP_039103319.1, 110 aa)
- RplW, Ribosomal protein L23 (COG0089): FPB0191_RS00780 (WP_039103315.1, 100 aa)
- RplX, Ribosomal protein L24 (COG0198): FPB0191_RS00825 (WP_039103327.1, 104 aa)
- RplY, Ribosomal protein L25 (general stress protein Ctc) (COG1825): FPB0191_RS03410 (WP_202965399.1, 96 aa)
- RpmA, Ribosomal protein L27 (COG0211): FPB0191_RS00485 (WP_025314437.1, 86 aa)
- RpmB, Ribosomal protein L28 (COG0227): FPB0191_RS00930 (WP_039103358.1, 78 aa)
- RpmC, Ribosomal protein L29 (COG0255): FPB0191_RS00810 (WP_039103322.1, 63 aa)
- RpmD, Ribosomal protein L30/L7E (COG1841): FPB0191_RS00860 (WP_039103338.1, 59 aa)
- RpmE, Ribosomal protein L31 (COG0254): FPB0191_RS01005 (WP_039103371.1, 71 aa)
- RpmF, Ribosomal protein L32 (COG0333): FPB0191_RS01145 (WP_039103400.1, 55 aa)
- RpmG, Ribosomal protein L33 (COG0267): FPB0191_RS00935 (WP_034884348.1, 55 aa)
- RpmH, Ribosomal protein L34 (COG0230): FPB0191_RS07250 (WP_039105005.1, 46 aa)
- RpmI, Ribosomal protein L35 (COG0291): FPB0191_RS03765 (WP_039104146.1, 65 aa)
- RpmJ, Ribosomal protein L36 (COG0257): FPB0191_RS00875 (WP_025314403.1, 37 aa)
